# Tryptophan metabolism - Ictalurus furcatus (blue catfish)
KEGG pathway ifu00380
Organism: Ictalurus furcatus (blue catfish) (Eukaryotes > Animals > Fishes > Siluriformes)
Derived from the reference map by orthology, which does not show that the pathway is active here.
Class: Metabolism > Amino acid metabolism

## Tryptophan metabolism, tryptophan => kynurenine => 2-aminomuconate (module M00038, complete in this genome)
1. L-Tryptophan => L-Formylkynurenine. L-Tryptophan + Oxygen <=> L-Formylkynurenine (R00678, EC 1.13.11.11, 1.13.11.52). Catalysed by tryptophan 2,3-dioxygenase: tdo2b (128613423); indoleamine 2,3-dioxygenase: 128607443, 128607444.
2. L-Formylkynurenine => L-Kynurenine. L-Formylkynurenine + H2O <=> Formate + L-Kynurenine (R01959, EC 3.5.1.9). Catalysed by arylformamidase: afmid (128613295).
3. L-Kynurenine => 3-Hydroxy-L-kynurenine. L-Kynurenine + Oxygen + NADPH + H+ <=> 3-Hydroxy-L-kynurenine + NADP+ + H2O (R01960, EC 1.14.13.9). Catalysed by kynurenine 3-monooxygenase: 128605887.
4. 3-Hydroxy-L-kynurenine => 3-Hydroxyanthranilate. 3-Hydroxy-L-kynurenine + H2O <=> 3-Hydroxyanthranilate + L-Alanine (R02668, EC 3.7.1.3). Catalysed by kynureninase: kynu (128616182).
5. 3-Hydroxyanthranilate => 2-Amino-3-carboxymuconate semialdehyde. 3-Hydroxyanthranilate + Oxygen <=> 2-Amino-3-carboxymuconate semialdehyde (R02665, EC 1.13.11.6). Catalysed by 3-hydroxyanthranilate 3,4-dioxygenase: haao (128605403).
6. 2-Amino-3-carboxymuconate semialdehyde => 2-Aminomuconate semialdehyde. 2-Amino-3-carboxymuconate semialdehyde <=> 2-Aminomuconate semialdehyde + CO2 (R04323, EC 4.1.1.45). Catalysed by aminocarboxymuconate-semialdehyde decarboxylase: acmsd (128608601).
7. 2-Aminomuconate semialdehyde => 2-Aminomuconate. 2-Aminomuconate semialdehyde + NAD+ + H2O <=> 2-Aminomuconate + H+ + NADH (R03889, EC 1.2.1.32). Catalysed by aminomuconate-semialdehyde dehydrogenase: aldh8a1 (128619484).

## Melatonin biosynthesis, animals, tryptophan => serotonin => melatonin (module M00037, complete in this genome)
1. L-Tryptophan => 5-Hydroxy-L-tryptophan. Tetrahydrobiopterin + L-Tryptophan + Oxygen <=> 5-Hydroxy-L-tryptophan + Dihydrobiopterin + H2O (R01814, EC 1.14.16.4). Catalysed by tryptophan 5-monooxygenase: tph1b (128603091), tph2 (128606652), tph1a (128617896).
2. 5-Hydroxy-L-tryptophan => Serotonin. 5-Hydroxy-L-tryptophan <=> Serotonin + CO2 (R02701, EC 4.1.1.28). Catalysed by aromatic-L-amino-acid/L-tryptophan decarboxylase: ddc (128605350).
3. Serotonin => N-Acetylserotonin. Acetyl-CoA + Serotonin <=> CoA + N-Acetylserotonin (R02911, EC 2.3.1.87). Catalysed by arylalkylamine N-acetyltransferase: aanat2 (128600255), aanat1 (128616144).
4. N-Acetylserotonin => Melatonin. S-Adenosyl-L-methionine + N-Acetylserotonin <=> S-Adenosyl-L-homocysteine + Melatonin (R03130, EC 2.1.1.4). Catalysed by acetylserotonin O-methyltransferase: asmt (128609318), asmt2 (128612855).

## Further reactions
* L-Tryptophan => Tryptamine. L-Tryptophan <=> Tryptamine + CO2 (R00685, EC 4.1.1.105, 4.1.1.28). Catalysed by aromatic-L-amino-acid/L-tryptophan decarboxylase: ddc.
* 3-Hydroxyanthranilate => Cinnavalininate. 2 3-Hydroxyanthranilate + 4 Oxygen <=> Cinnavalininate + 2 Superoxide + 2 Hydrogen peroxide + 2 H+ (R02670, EC 1.11.1.6). Catalysed by catalase: cat (128617994).
* Indole-3-acetaldehyde => Indole-3-acetate. Indole-3-acetaldehyde + NAD+ + H2O <=> Indole-3-acetate + NADH + H+ (R02678, EC 1.2.1.3). Catalysed by aldehyde dehydrogenase (NAD+): 128598997, aldh16a1 (128604469), aldh3a1 (128621344), aldh3a2a (128621345), aldh3a2b (128622288); aldehyde dehydrogenase family 9 member A1: aldh9a1a.1 (128607960), aldh9a1b (128609742); aldehyde dehydrogenase family 7 member A1: aldh7a1 (128620112).
* L-Tryptophan => Indolepyruvate. L-Tryptophan + H2O + Oxygen <=> Indolepyruvate + Ammonia + Hydrogen peroxide (R00677, EC 1.4.3.2). Catalysed by L-amino-acid oxidase: il4i1 (128621812).
* L-Formylkynurenine => Formylanthranilate. L-Formylkynurenine + H2O <=> Formylanthranilate + L-Alanine (R03936, EC 3.7.1.3). Catalysed by kynureninase: kynu.
* Formylanthranilate => Anthranilate. Formylanthranilate + H2O <=> Formate + Anthranilate (R00988, EC 3.5.1.9). Catalysed by arylformamidase: afmid.
* L-Kynurenine => Anthranilate. L-Kynurenine + H2O <=> Anthranilate + L-Alanine (R00987, EC 3.7.1.3). Catalysed by kynureninase: kynu.
* L-Kynurenine => 4-(2-Aminophenyl)-2,4-dioxobutanoate. L-Kynurenine + 2-Oxoglutarate <=> 4-(2-Aminophenyl)-2,4-dioxobutanoate + L-Glutamate (R01956, EC 2.6.1.7). Catalysed by kynurenine---oxoglutarate transaminase / cysteine-S-conjugate beta-lyase / glutamine---phenylpyruvate transaminase: 128603760, 128603857, 128603902, 128614483; kynurenine/2-aminoadipate aminotransferase: aadat (128610318).
* 3-Hydroxy-L-kynurenine => 4-(2-Amino-3-hydroxyphenyl)-2,4-dioxobutanoate. 3-Hydroxy-L-kynurenine + 2-Oxoglutarate <=> 4-(2-Amino-3-hydroxyphenyl)-2,4-dioxobutanoate + L-Glutamate (R04171, EC 2.6.1.7). Catalysed by kynurenine---oxoglutarate transaminase / cysteine-S-conjugate beta-lyase / glutamine---phenylpyruvate transaminase: 128603760, 128603857, 128603902, 128614483; kynurenine/2-aminoadipate aminotransferase: aadat.
* 3-Hydroxykynurenamine => 4,8-Dihydroxyquinoline. 3-Hydroxykynurenamine + Oxygen <=> 4,8-Dihydroxyquinoline + Ammonia + Hydrogen peroxide (R04907, EC 1.4.3.4). Catalysed by monoamine oxidase: maoa (128608779), 128620467, 128620469.
* 2-Oxoadipate => Glutaryl-CoA. 2-Oxoadipate + CoA + NAD+ <=> Glutaryl-CoA + CO2 + NADH + H+ (R01933, EC 1.2.1.-). Catalysed by dihydrolipoyl dehydrogenase: dldh (128618515); 2-oxoglutarate dehydrogenase E2 component (dihydrolipoamide succinyltransferase): dlst (128612625); 2-oxoadipate dehydrogenase E1 component: dhtkd1 (128617891).
* Glutaryl-CoA => Crotonoyl-CoA. Glutaryl-CoA + Electron-transferring flavoprotein <=> Crotonoyl-CoA + Reduced electron-transferring flavoprotein + CO2 (R02488, EC 1.3.8.6). Catalysed by glutaryl-CoA dehydrogenase: gcdhb (128599211).
* Crotonoyl-CoA => (S)-3-Hydroxybutanoyl-CoA. (S)-3-Hydroxybutanoyl-CoA <=> Crotonoyl-CoA + H2O (R03026, EC 4.2.1.17). Catalysed by enoyl-CoA hydratase: echs1 (128605818); enoyl-CoA hydratase / 3-hydroxyacyl-CoA dehydrogenase / 3,2-trans-enoyl-CoA isomerase: ehhadh (128608419); enoyl-CoA hydratase / long-chain 3-hydroxyacyl-CoA dehydrogenase: hadhab (128612244), hadhaa (128618654).
* (S)-3-Hydroxybutanoyl-CoA => Acetoacetyl-CoA. (S)-3-Hydroxybutanoyl-CoA + NAD+ <=> Acetoacetyl-CoA + NADH + H+ (R01975, EC 1.1.1.35). Catalysed by 3-hydroxyacyl-CoA dehydrogenase: hadh (128606022); enoyl-CoA hydratase / 3-hydroxyacyl-CoA dehydrogenase / 3,2-trans-enoyl-CoA isomerase: ehhadh.
* Acetoacetyl-CoA => Acetyl-CoA. 2 Acetyl-CoA <=> CoA + Acetoacetyl-CoA (R00238, EC 2.3.1.9). Catalysed by acetyl-CoA C-acetyltransferase: acat2 (128601111), acat1 (128620522).
* 5-Hydroxy-L-tryptophan => 5-Hydroxy-N-formylkynurenine. 5-Hydroxy-L-tryptophan + Oxygen <=> 5-Hydroxy-N-formylkynurenine (R02702, EC 1.13.11.52). Catalysed by indoleamine 2,3-dioxygenase: 128607443, 128607444.
* 5-Hydroxy-N-formylkynurenine => 5-Hydroxykynurenine. 5-Hydroxy-N-formylkynurenine + H2O <=> 5-Hydroxykynurenine + Formate (R04911, EC 3.5.1.9). Catalysed by arylformamidase: afmid.
* 5-Hydroxykynurenine => 5-Hydroxykynurenamine. 5-Hydroxykynurenamine + CO2 <=> 5-Hydroxykynurenine (R04909, EC 4.1.1.28). Catalysed by aromatic-L-amino-acid/L-tryptophan decarboxylase: ddc.
* 5-Hydroxykynurenamine => 4,6-Dihydroxyquinoline. 5-Hydroxykynurenamine + H2O + Oxygen <=> 4,6-Dihydroxyquinoline + Ammonia + Hydrogen peroxide + H2O (R04908, EC 1.4.3.4). Catalysed by monoamine oxidase: maoa, 128620467, 128620469.
* Serotonin => 5-Hydroxyindoleacetaldehyde. Serotonin + H2O + Oxygen <=> 5-Hydroxyindoleacetaldehyde + Ammonia + Hydrogen peroxide (R02908, EC 1.4.3.4). Catalysed by monoamine oxidase: maoa, 128620467, 128620469.
* 5-Hydroxyindoleacetaldehyde => 5-Hydroxyindoleacetate. 5-Hydroxyindoleacetaldehyde + NAD+ + H2O <=> 5-Hydroxyindoleacetate + H+ + NADH (R04903, EC 1.2.1.3). Catalysed by aldehyde dehydrogenase (NAD+): 128598997, aldh16a1, aldh3a1, aldh3a2a, aldh3a2b; aldehyde dehydrogenase family 9 member A1: aldh9a1a.1, aldh9a1b; aldehyde dehydrogenase family 7 member A1: aldh7a1.
* 5-Hydroxyindoleacetate => 5-Methoxyindoleacetate. S-Adenosyl-L-methionine + 5-Hydroxyindoleacetate <=> S-Adenosyl-L-homocysteine + 5-Methoxyindoleacetate (R04905, EC 2.1.1.4). Catalysed by acetylserotonin O-methyltransferase: asmt, asmt2.
* 5-Hydroxyindoleacetaldehyde => 5-Hydroxyindoleacetate. 5-Hydroxyindoleacetaldehyde + Oxygen + H2O <=> 5-Hydroxyindoleacetate + Hydrogen peroxide (R04904, EC 1.2.3.1). Catalysed by aldehyde oxidase: aox6 (128603168).
* Serotonin => Formyl-5-hydroxykynurenamine. Serotonin + Oxygen <=> Formyl-5-hydroxykynurenamine (R02909, EC 1.13.11.52). Catalysed by indoleamine 2,3-dioxygenase: 128607443, 128607444.
* Melatonin => Formyl-N-acetyl-5-methoxykynurenamine. Melatonin + Oxygen <=> Formyl-N-acetyl-5-methoxykynurenamine (R03628, EC 1.13.11.52). Catalysed by indoleamine 2,3-dioxygenase: 128607443, 128607444.
* Melatonin => 6-Hydroxymelatonin. Melatonin + [Reduced NADPH---hemoprotein reductase] + Oxygen <=> 6-Hydroxymelatonin + [Oxidized NADPH---hemoprotein reductase] + H2O (R03629, EC 1.14.14.1). Catalysed by cytochrome P450 family 1 subfamily B1: cyp1b1 (128605886).
* Tryptamine => Indole-3-acetaldehyde. Tryptamine + H2O + Oxygen <=> Indole-3-acetaldehyde + Ammonia + Hydrogen peroxide (R02173, EC 1.4.3.22, 1.4.3.4). Catalysed by monoamine oxidase: maoa, 128620467, 128620469; diamine oxidase: aoc1 (128614235).

## Modules complete in this genome
* Melatonin biosynthesis, animals, tryptophan => serotonin => melatonin (M00037)
* Tryptophan metabolism, tryptophan => kynurenine => 2-aminomuconate (M00038)
